Organism: Zygotorulaspora mrakii. Proteins placed by automatic annotation (unreviewed entries).

Sub-pathway: (S)-tetrahydrodipicolinate from L-aspartate
Step 2 of 4: aspartate-semialdehyde dehydrogenase (EC 1.2.1.11). Genes: HG535_0G03700 (A0A7H9B7B6)
  L-aspartate 4-semialdehyde + phosphate + NADP(+) = 4-phospho-L-aspartate + NADPH + H(+) [RHEA:24284]

Pathway: L-lysine biosynthesis via DAP pathway (amino-acid biosynthesis) in Zygotorulaspora mrakii.
